Organism: Hyphomonas adhaerens MHS-3. Proteins placed by automatic annotation (unreviewed entries).

Sub-pathway: AMP from ADP
Step 1 of 1: adenylate kinase (EC 2.7.4.3). Genes: adk (HAD_16262, A0A069E6N3)
  AMP + ATP = 2 ADP [RHEA:12973]

Pathway: AMP biosynthesis via salvage pathway (purine metabolism) in Hyphomonas adhaerens MHS-3.
